Iron-sulfur cluster biosynthesis in Neisseria wadsworthii 9715

Class: Cofactor biosynthesis. Proteins placed by automatic annotation (unreviewed entries).

Member: cysteine desulfurase (EC 2.8.1.7). Genes: iscS2 (HMPREF9370_1183, G4CQ23)
  (sulfur carrier)-H + L-cysteine = (sulfur carrier)-SH + L-alanine [RHEA:43892]
